Lipid A biosynthesis in Acetobacter pasteurianus IFO 3283-01

Genome GCF_000010825.1 (Alphaproteobacteria); 9 of 9 orthologous groups present.

- LpxA, Acyl-[acyl carrier protein]--UDP-N-acetylglucosamine O-acyltransferase (COG1043; EC 2.3.1.129): APA01_RS03340 (WP_003622565.1, 285 aa)
- LpxC, UDP-3-O-acyl-N-acetylglucosamine deacetylase (COG0774; EC 3.5.1.108): APA01_RS09680 (WP_014457123.1, 326 aa)
- LpxD, UDP-3-O-[3-hydroxymyristoyl] glucosamine N-acyltransferase (COG1044; EC 2.3.1.191): APA01_RS03330 (WP_012812625.1, 361 aa)
- LpxB, Lipid A disaccharide synthetase (COG0763; EC 2.4.1.182): APA01_RS08805 (WP_014457013.1, 395 aa)
- LpxK, Tetraacyldisaccharide-1-P 4'-kinase (Lipid A 4'-kinase) (COG1663; EC 2.7.1.130): APA01_RS05900 (WP_012812884.1, 331 aa)
- KdsA, 3-deoxy-D-manno-octulosonic acid (KDO) 8-phosphate synthase (COG2877; EC 2.5.1.55): APA01_RS06205 (WP_003629962.1, 277 aa)
- KdsB, CMP-2-keto-3-deoxyoctulosonic acid synthetase (COG1212; EC 2.7.7.38): APA01_RS06005 (WP_012812888.1, 244 aa)
- KdtA, 3-deoxy-D-manno-octulosonic-acid transferase (COG1519; EC 2.4.99.12;EC 2.4.99.13): APA01_RS05895 (WP_012812883.1, 673 aa)
- LpxP, Palmitoleoyl-ACP: Kdo2-lipid-IV acyltransferase (COG1560; EC 2.3.1.242): APA01_RS05905 (WP_004449104.1, 307 aa)
